Fatty Acid Metabolism in Clavibacter michiganensis subsp sepedonicus ATCC 33113
Subsystem of EMBL GEMs Clavibacter michiganensis subsp sepedonicus ATCC 33113, a genome-scale metabolic model of Clavibacter michiganensis subsp sepedonicus ATCC 33113. It holds 4 reactions and 2 genes.
The model file names no subsystems; reactions are grouped by the subsystem or pathway that their identifiers have in BiGG, VMH, KEGG or MetaCyc, so a group may be only a fragment of its pathway.

reaction | equation | compartment | EC | gene rule | PMID
Fatty acid synthase  n C140 | Dodecanoate (n-C12:0) + 3 H+ + Malonyl-CoA + 2 NADPH → CO2 + CoA + H2O + 2 NADP+ + Tetradecanoate (n-C14:0) | cytosol | 2.3.1.85 | WP_049791911.1 | -
PLCD | H2O + Phosphatidyl 1D myo inositol → 1,2-Diacyl-sn-glycerol (dihexadecanoyl, n-C16:0) + H+ + 1D-myo-Inositol 1-phosphate | cytosol | - | WP_041464285.1 | -
PLIPA1E160 | H2O + Phosphatidylethanolamine (dihexadecanoyl, n-C16:0) → 2-Acyl-sn-glycero-3-phosphoethanolamine (n-C16:0) + H+ + Hexadecanoate (n-C16:0) | cytosol | 3.1.1.32 | - | -
PLIPA1E180 | H2O + Phosphatidylethanolamine (dioctadecanoyl, n-C18:0) → 2-Acyl-sn-glycero-3-phosphoethanolamine (n-C18:0) + H+ + Octadecanoate (n-C18:0) | cytosol | 3.1.1.32 | - | -